A KEGG organism pathway
Organism: Oceanicoccus sagamiensis (Prokaryotes > Bacteria > other Gammaproteobacteria > Oceanicoccus)
Projected from a reference pathway through KEGG orthologs, so not all of it need apply to this organism.

Reactions
- UDP-alpha-D-galactose <=> UDP-glucose. UDP-glucose <=> UDP-alpha-D-galactose (R00291, EC 5.1.3.2). Catalysed by UDP-glucose 4-epimerase: BST96_16245.
- D-Glucose 1-phosphate <=> UDP-glucose. UTP + D-Glucose 1-phosphate <=> Diphosphate + UDP-glucose (R00289, EC 2.7.7.9). Catalysed by UTP--glucose-1-phosphate uridylyltransferase: BST96_10455.
- D-Glucose 1-phosphate <=> alpha-D-Glucose 6-phosphate (R00959, EC 5.4.2.2). Catalysed by phosphomannomutase / phosphoglucomutase: BST96_08595.

This pathway is Galactose metabolism - Oceanicoccus sagamiensis.
KEGG pathway osg00052
Class: Metabolism > Carbohydrate metabolism
